Pathway: Starch and sucrose metabolism - Candidatus Korarchaeum cryptofilum
KEGG pathway kcr00500
Organism: Candidatus Korarchaeum cryptofilum (Prokaryotes > Archaea > Thermoproteota > Korarchaeum)
Derived from the reference map by orthology, which does not show that the pathway is active here.
Only part of this genome's gene assignments is listed here.
Class: Metabolism > Carbohydrate metabolism

## Reactions
D-Glucose 1-phosphate <=> D-Glucose 6-phosphate (R08639, EC 5.4.2.2). Catalysed by phosphomannomutase / phosphoglucomutase: Kcr_1498.
D-Glucose 6-phosphate <=> D-Fructose 6-phosphate (R00771, EC 5.3.1.9). Catalysed by glucose-6-phosphate isomerase, archaeal: Kcr_1023.
Cellulose => Cellodextrin. Cellulose + H2O <=> Cellulose + Cellodextrin (R11307, EC 3.2.1.4). Catalysed by endoglucanase: Kcr_1605.
Cellodextrin <=> Cellobiose (R11308, EC 3.2.1.4). Catalysed by endoglucanase: Kcr_1605.
